One subsystem of Gut microbiome atlas model msp_0395, a genome-scale metabolic model of Brachyspira sp. CAG:700 (metagenomic species pangenome msp_0395): 3 reactions.
The model file names no subsystems; reactions are grouped by the subsystem or pathway that their identifiers have in BiGG, VMH, KEGG or MetaCyc, so a group may be only a fragment of its pathway.

1. (S)-3-Hydroxy-3-methylglutaryl-CoA acetoacetate-lyase, EC 4.1.3.4
   HMG-CoA <-> Acetyl-CoA + Acetoacetate  (cytosol)

2. Succinyl-CoA:3-oxo-acid CoA-transferase, EC 2.8.3.5
   Succinyl-CoA + Acetoacetate <-> Succinate + Acetoacetyl-CoA  (cytosol)

3. (R)-3-Hydroxybutanoate:NAD+ oxidoreductase, EC 1.1.1.30
   NAD + (R)-3-Hydroxybutanoate <-> NADH + H+ + Acetoacetate  (cytosol)

Subsystem: Synthesis and degradation of ketone bodies